CoA synthesis in Lachnospiraceae nov ERR171283
Subsystem of AGORA2 Lachnospiraceae nov ERR171283, a genome-scale metabolic model of Lachnospiraceae nov ERR171283, version 2.01. It holds 8 reactions and 6 genes.
Reactions are grouped by the subsystem they have in other AGORA2 strains.

reaction | equation | compartment | EC | gene rule | PMID
ACPS1: acyl-carrier protein synthase | apoprotein + CoA -> acyl carrier protein + H+ + adenosine 3,5-bismonophosphate(4-) | cytoplasm | 2.7.8.7 | - | -
DPRr: 2 dehydropantoate 2 reductase | 2-Dehydropantoate + H+ + NADPH <-> NADP+ + (R)-Pantoate | cytoplasm | 1.1.1.169 | ERR171283.contigs.RAST.CDS.2796 or ERR171283.contigs.RAST.CDS.1241 | -
PNTK: Pantothenate Kinase | ATP + (R)-Pantothenate -> D-4-Phosphopantothenate + ADP + H+ | cytoplasm | 2.7.1.33 | ERR171283.contigs.RAST.CDS.1886 | -
PPNCL3: Phosphopantothenate-Cysteine Ligase | D-4-Phosphopantothenate + ATP + L-cysteine -> N-((R)-4-Phosphopantothenoyl)-L-cysteine + AMP + H+ + Diphosphate | cytoplasm | 6.3.2.-, 6.3.2.5 | ERR171283.contigs.RAST.CDS.1884 | -
PPCDC: Phosphopantothenoylcysteine Decarboxylase | N-((R)-4-Phosphopantothenoyl)-L-cysteine + H+ -> CO2 + Pantetheine 4-phosphate | cytoplasm | 4.1.1.36 | ERR171283.contigs.RAST.CDS.1884 and ERR171283.contigs.RAST.CDS.1884 | -
PTPAT: Phosphopantetheine Adenylyltransferase (Ec 2.7.7.3) | ATP + H+ + Pantetheine 4-phosphate -> Dephospho-CoA + Diphosphate | cytoplasm | - | ERR171283.contigs.RAST.CDS.1406 | -
DPCOAK: Dephospho Coenzyme A Kinase | ATP + Dephospho-CoA -> ADP + CoA + H+ | cytoplasm | 2.7.1.24 | ERR171283.contigs.RAST.CDS.1190 | -
r0671: (R)-4-Phosphopantothenate:L-Cysteine Ligase Ec:6.3.2.5 | D-4-Phosphopantothenate + CTP + L-cysteine -> N-((R)-4-Phosphopantothenoyl)-L-cysteine + CMP + H+ + Diphosphate | cytoplasm | 6.3.2.5 | ERR171283.contigs.RAST.CDS.1884 | -

Genes: ERR171283.contigs.RAST.CDS.1190, ERR171283.contigs.RAST.CDS.2796, ERR171283.contigs.RAST.CDS.1241, ERR171283.contigs.RAST.CDS.1886, ERR171283.contigs.RAST.CDS.1884, ERR171283.contigs.RAST.CDS.1406